Protein glycosylation in Campylobacter novaezeelandiae

Class: Protein modification. Proteins placed by automatic annotation (unreviewed entries).

Other members. Genes: DU473_05540 (A0A4V2JQG3)
